Pathway: Sulfur metabolism - Ignavigranum ruoffiae
KEGG pathway iru00920
Organism: Ignavigranum ruoffiae (Prokaryotes > Bacteria > Bacilli > Ignavigranum)
The steps and any description are KEGG's general ones. This genome's genes are matched to them by orthology.
Only part of this genome's gene assignments is listed here.
Class: Metabolism > Energy metabolism

[Cysteine biosynthesis, serine => cysteine (module M00021, complete in this genome)]
1. L-Serine => O-Acetyl-L-serine. L-Serine + Acetyl-CoA <=> O-Acetyl-L-serine + CoA (R00586, EC 2.3.1.30). Catalysed by serine O-acetyltransferase: M0R79_09020.
2. O-Acetyl-L-serine + Hydrogen sulfide => L-Cysteine. O-Acetyl-L-serine + Hydrogen sulfide <=> L-Cysteine + Acetate (R00897, EC 2.5.1.47). Catalysed by cysteine synthase: cysK (M0R79_09025).

[Modules complete in this genome]
* Cysteine biosynthesis, serine => cysteine (M00021)
